L-lysine degradation via saccharopine pathway in Quiscalus mexicanus

Class: Amino-acid degradation. Proteins placed by automatic annotation (unreviewed entries).

Sub-pathway: glutaryl-CoA from L-lysine
Step 1 of 6: saccharopine dehydrogenase (NADP(+), L-lysine-forming) (EC 1.5.1.8); saccharopine dehydrogenase (NAD(+), L-glutamate-forming) (EC 1.5.1.9). Genes: Aass (QUIMEX_R03967, A0A7L2FAN3)
  L-saccharopine + NADP(+) + H2O = L-lysine + 2-oxoglutarate + NADPH + H(+) [RHEA:19373]
  L-saccharopine + NAD(+) + H2O = (S)-2-amino-6-oxohexanoate + L-glutamate + NADH + H(+) [RHEA:24520]

Not placed at a step:
Other members. Genes: Dlst (QUIMEX_R06815, A0A7L2FTC5)
